Organism: Aureimonas fodinaquatilis. Proteins placed by automatic annotation (unreviewed entries).

Member: UDP-N-acetylglucosamine diphosphorylase (EC 2.7.7.23); glucosamine-1-phosphate N-acetyltransferase (EC 2.3.1.157). Genes: glmU (FPY71_08000, A0A5B0DUF7)
  N-acetyl-alpha-D-glucosamine 1-phosphate + UTP + H(+) = UDP-N-acetyl-alpha-D-glucosamine + diphosphate [RHEA:13509]
  alpha-D-glucosamine 1-phosphate + acetyl-CoA = N-acetyl-alpha-D-glucosamine 1-phosphate + CoA + H(+) [RHEA:13725]
Member: UDP-3-O-(3-hydroxymyristoyl)glucosamine N-acyltransferase (EC 2.3.1.191). Genes: lpxD (FPY71_08245, A0A5B0DWW9)
  a UDP-3-O-[(3R)-3-hydroxyacyl]-alpha-D-glucosamine + a (3R)-hydroxyacyl-[ACP] = a UDP-2-N,3-O-bis[(3R)-3-hydroxyacyl]-alpha-D-glucosamine + holo-[ACP] + H(+) [RHEA:53836]

Pathway: LPS lipid A biosynthesis (bacterial outer membrane biogenesis) in Aureimonas fodinaquatilis.
